Pyrimidine salvage in Candidatus Micrarchaeota archaeon

Genome GCA_021654395.1 (Other_Archaea); 3 of 11 orthologous groups present.

- Udk, Uridine kinase (COG0572; EC 2.7.1.48): ARM1_0765 (BCS91308.1, 563 aa)
- NrdA, Ribonucleotide reductase alpha subunit (COG0209; EC 1.17.4.1): ARM1_0831 (BCS91374.1, 789 aa)
- Tdk, Thymidine kinase (COG1435; EC 2.7.1.21): ARM1_0678 (BCS91221.1, 190 aa)
Not found in this genome: Cdd (COG0295), SsnA (COG0402), Upp (COG0035), PyrR (COG2065), DeoA (COG0213), NrdB (COG0208), Udp (COG2820), URH1 (COG1957)
